A KEGG organism pathway
Organism: Staphylococcus arlettae (Prokaryotes > Bacteria > Bacilli > Staphylococcus)
Genes are placed on KEGG's reference pathway by orthology. The organism may not use every step.

Reaction sequence 1:
Step 1: alpha-D-Glucose => alpha-D-Glucose 6-phosphate. ATP + alpha-D-Glucose <=> ADP + alpha-D-Glucose 6-phosphate (R01786, EC 2.7.1.2). Catalysed by glucokinase: SAP2_13020.
Step 2: alpha-D-Glucose 6-phosphate <=> D-Fructose 6-phosphate (R13199, EC 5.3.1.9). Catalysed by glucose-6-phosphate isomerase: pgi (SAP2_18510).
Step 3: D-Fructose 6-phosphate => D-Fructose 1,6-bisphosphate. ATP + D-Fructose 6-phosphate <=> ADP + D-Fructose 1,6-bisphosphate (R00756, EC 2.7.1.11). Catalysed by 6-phosphofructokinase 1: pfkA (SAP2_11450).
Step 4: D-Fructose 1,6-bisphosphate <=> Glycerone phosphate + D-Glyceraldehyde 3-phosphate (R01068, EC 4.1.2.13). Catalysed by fructose-bisphosphate aldolase, class I: fda (SAP2_03410); fructose-bisphosphate aldolase, class II: fba (SAP2_08250).
Step 5: Glycerone phosphate <=> D-Glyceraldehyde 3-phosphate. D-Glyceraldehyde 3-phosphate <=> Glycerone phosphate (R01015, EC 5.3.1.1). Catalysed by triosephosphate isomerase (TIM): tpiA (SAP2_19890).
Step 6: D-Glyceraldehyde 3-phosphate <=> 3-Phospho-D-glyceroyl phosphate. D-Glyceraldehyde 3-phosphate + Orthophosphate + NAD+ <=> 3-Phospho-D-glyceroyl phosphate + NADH + H+ (R01061, EC 1.2.1.12, 1.2.1.59). Catalysed by glyceraldehyde 3-phosphate dehydrogenase (phosphorylating): SAP2_19910; glyceraldehyde-3-phosphate dehydrogenase (NAD(P)+) (phosphorylating): gapA2 (SAP2_11570). Alternatively: D-Glyceraldehyde 3-phosphate + Orthophosphate + NADP+ <=> 3-Phospho-D-glyceroyl phosphate + NADPH + H+ (R01063, EC 1.2.1.59). Catalysed by glyceraldehyde-3-phosphate dehydrogenase (NAD(P)+) (phosphorylating): gapA2.
Step 7: 3-Phospho-D-glyceroyl phosphate <=> 3-Phospho-D-glycerate. ATP + 3-Phospho-D-glycerate <=> ADP + 3-Phospho-D-glyceroyl phosphate (R01512, EC 2.7.2.3). Catalysed by phosphoglycerate kinase: pgk (SAP2_19900).
Step 8: 3-Phospho-D-glycerate <=> 2-Phospho-D-glycerate. 2-Phospho-D-glycerate <=> 3-Phospho-D-glycerate (R01518, EC 5.4.2.11, 5.4.2.12). Catalysed by 2,3-bisphosphoglycerate-dependent phosphoglycerate mutase: gpmA (SAP2_05740), SAP2_24090; 2,3-bisphosphoglycerate-independent phosphoglycerate mutase: gpmI (SAP2_19880).
Step 9: 2-Phospho-D-glycerate <=> Phosphoenolpyruvate. 2-Phospho-D-glycerate <=> Phosphoenolpyruvate + H2O (R00658, EC 4.2.1.11). Catalysed by enolase 1/2/3: eno (SAP2_19870).
Step 10: Phosphoenolpyruvate => Pyruvate. ATP + Pyruvate <=> ADP + Phosphoenolpyruvate (R00200, EC 2.7.1.40). Catalysed by pyruvate kinase: pyk (SAP2_11460).

Reaction sequence 2:
Step 1: Oxaloacetate => Phosphoenolpyruvate. ATP + Oxaloacetate <=> ADP + Phosphoenolpyruvate + CO2 (R00341, EC 4.1.1.49). Catalysed by phosphoenolpyruvate carboxykinase (ATP): pckA (SAP2_10570).
Step 2: Phosphoenolpyruvate <=> 2-Phospho-D-glycerate. Reaction R00658 (eno), as in step 9 of reaction sequence 1.
Step 3: 2-Phospho-D-glycerate <=> 3-Phospho-D-glycerate. Reaction R01518 (gpmA, SAP2_24090, gpmI), as in step 8 of reaction sequence 1.
Step 4: 3-Phospho-D-glycerate <=> 3-Phospho-D-glyceroyl phosphate. Reaction R01512 (pgk), as in step 7 of reaction sequence 1.
Step 5: 3-Phospho-D-glyceroyl phosphate <=> D-Glyceraldehyde 3-phosphate. Reaction R01061 (SAP2_19910, gapA2), as in step 6 of reaction sequence 1. Alternatively: Reaction R01063 (gapA2), as in step 6 of reaction sequence 1.
Step 6: D-Glyceraldehyde 3-phosphate <=> Glycerone phosphate. Reaction R01015 (tpiA), as in step 5 of reaction sequence 1.
Step 7: Glycerone phosphate + D-Glyceraldehyde 3-phosphate <=> D-Fructose 1,6-bisphosphate. Reaction R01068 (fda, fba), as in step 4 of reaction sequence 1.
Step 8: D-Fructose 1,6-bisphosphate => D-Fructose 6-phosphate. D-Fructose 1,6-bisphosphate + H2O <=> D-Fructose 6-phosphate + Orthophosphate (R00762, EC 3.1.3.11). Catalysed by fructose-1,6-bisphosphatase III: fbp (SAP2_05020).

Reaction sequence 3:
Step 1: Pyruvate + Thiamin diphosphate => 2-(alpha-Hydroxyethyl)thiamine diphosphate. Pyruvate + Thiamin diphosphate <=> 2-(alpha-Hydroxyethyl)thiamine diphosphate + CO2 (R00014, EC 1.2.4.1). Catalysed by pyruvate dehydrogenase E1 component subunit alpha: SAP2_17270; pyruvate dehydrogenase E1 component subunit beta: SAP2_17260.
Step 2: 2-(alpha-Hydroxyethyl)thiamine diphosphate + Enzyme N6-(lipoyl)lysine <=> [Dihydrolipoyllysine-residue acetyltransferase] S-acetyldihydrolipoyllysine + Thiamin diphosphate (R03270, EC 1.2.4.1). Catalysed by pyruvate dehydrogenase E1 component subunit alpha: SAP2_17270; pyruvate dehydrogenase E1 component subunit beta: SAP2_17260.
Step 3: [Dihydrolipoyllysine-residue acetyltransferase] S-acetyldihydrolipoyllysine <=> Acetyl-CoA + Enzyme N6-(dihydrolipoyl)lysine. Acetyl-CoA + Enzyme N6-(dihydrolipoyl)lysine <=> CoA + [Dihydrolipoyllysine-residue acetyltransferase] S-acetyldihydrolipoyllysine (R02569, EC 2.3.1.12). Catalysed by pyruvate dehydrogenase E2 component (dihydrolipoyllysine-residue acetyltransferase): pdhC (SAP2_17250).
- Alternative to steps 1-3: Pyruvate => Acetyl-CoA. Pyruvate + CoA + NAD+ <=> Acetyl-CoA + CO2 + NADH + H+ (R00209, EC 1.2.1.104). Catalysed by pyruvate dehydrogenase E1 component subunit alpha: SAP2_17270; pyruvate dehydrogenase E1 component subunit beta: SAP2_17260; dihydrolipoyl dehydrogenase: SAP2_13320, SAP2_17240; pyruvate dehydrogenase E2 component (dihydrolipoyllysine-residue acetyltransferase): pdhC. Alternatively: 2 Reduced ferredoxin + Acetyl-CoA + CO2 + 2 H+ <=> 2 Oxidized ferredoxin + Pyruvate + CoA (R01196, EC 1.2.7.11). Catalysed by 2-oxoglutarate/2-oxoacid ferredoxin oxidoreductase subunit alpha: SAP2_15540; 2-oxoglutarate/2-oxoacid ferredoxin oxidoreductase subunit beta: SAP2_15530.
Step 4: Enzyme N6-(dihydrolipoyl)lysine <=> Enzyme N6-(lipoyl)lysine. Enzyme N6-(dihydrolipoyl)lysine + NAD+ <=> Enzyme N6-(lipoyl)lysine + NADH + H+ (R07618, EC 1.8.1.4). Catalysed by dihydrolipoyl dehydrogenase: SAP2_13320, SAP2_17240.

Further reactions:
- alpha-D-Glucose <=> beta-D-Glucose (R01602, EC 5.1.3.3). Catalysed by aldose 1-epimerase: SAP2_06440.
- beta-D-Glucose => beta-D-Glucose 6-phosphate. ATP + beta-D-Glucose <=> ADP + beta-D-Glucose 6-phosphate (R01600, EC 2.7.1.2). Catalysed by glucokinase: SAP2_13020.
- alpha-D-Glucose 6-phosphate <=> beta-D-Glucose 6-phosphate (R02739, EC 5.3.1.9). Catalysed by glucose-6-phosphate isomerase: pgi.
- alpha-D-Glucose 6-phosphate <=> beta-D-Fructose 6-phosphate (R02740, EC 5.3.1.9). Catalysed by glucose-6-phosphate isomerase: pgi.
- Pyruvate <=> Phosphoenolpyruvate. ATP + Pyruvate + Orthophosphate <=> AMP + Phosphoenolpyruvate + Diphosphate (R00206, EC 2.7.9.1). Catalysed by pyruvate, orthophosphate dikinase: SAP2_03320.
- Acetate => Acetyl-CoA. ATP + Acetate + CoA <=> AMP + Diphosphate + Acetyl-CoA (R00235, EC 6.2.1.1). Catalysed by acetyl-CoA synthetase: SAP2_11080, SAP2_24160.
- Acetaldehyde <=> Acetate. Acetaldehyde + NAD+ + H2O <=> Acetate + NADH + H+ (R00710, EC 1.2.1.3). Catalysed by aldehyde dehydrogenase (NAD+): SAP2_02920, SAP2_08280.
- Acetaldehyde <=> Acetate. Acetaldehyde + NADP+ + H2O <=> Acetate + NADPH + H+ (R00711, EC 1.2.1.-). Catalysed by aldehyde dehydrogenase: aldA (SAP2_02880).
- (S)-Lactate <=> Pyruvate. (S)-Lactate + NAD+ <=> Pyruvate + NADH + H+ (R00703, EC 1.1.1.27). Catalysed by L-lactate dehydrogenase: ldh1 (SAP2_10780).
- D-Glucose 1-phosphate <=> alpha-D-Glucose 6-phosphate (R00959, EC 5.4.2.2). Catalysed by phosphoglucomutase: pgcA (SAP2_17700).
- D-Glucose => alpha-D-Glucose 6-phosphate. Protein N(pi)-phospho-L-histidine + D-Glucose <=> Protein histidine + alpha-D-Glucose 6-phosphate (R02738, EC 2.7.1.199). Catalysed by sugar PTS system EIIA component: crr (SAP2_14110), SAP2_19690; glucose PTS system EIICBA or EIICB component: glcB (SAP2_04560).
- Salicin => Salicin 6-phosphate. Protein N(pi)-phospho-L-histidine + Salicin <=> Protein histidine + Salicin 6-phosphate (R04394, EC 2.7.1.-). Catalysed by sugar PTS system EIIA component: crr, SAP2_19690.
- Salicin 6-phosphate => beta-D-Glucose 6-phosphate. Salicin 6-phosphate + H2O <=> Salicyl alcohol + beta-D-Glucose 6-phosphate (R05134, EC 3.2.1.86). Catalysed by 6-phospho-beta-glucosidase: SAP2_05840.
- Arbutin => Arbutin 6-phosphate. Protein N(pi)-phospho-L-histidine + Arbutin <=> Protein histidine + Arbutin 6-phosphate (R05132, EC 2.7.1.-). Catalysed by sugar PTS system EIIA component: crr, SAP2_19690.
- Arbutin 6-phosphate => beta-D-Glucose 6-phosphate. Arbutin 6-phosphate + H2O <=> Hydroquinone + beta-D-Glucose 6-phosphate (R05133, EC 3.2.1.86). Catalysed by 6-phospho-beta-glucosidase: SAP2_05840.

The pathway described above: Glycolysis / Gluconeogenesis - Staphylococcus arlettae
KEGG pathway sarl00010
Class: Metabolism > Carbohydrate metabolism

Modules complete in this genome:
- Glycolysis, core module involving three-carbon compounds (M00002)
- Gluconeogenesis, oxaloacetate => fructose-6P (M00003)
- Glycolysis (Embden-Meyerhof pathway), glucose => pyruvate (M00001)
- Pyruvate oxidation, pyruvate => acetyl-CoA (M00307)
